Divinyl ether biosynthesis II (13-LOX)

Organism: Citrus sinensis
Source: Plant Reactome R-CSI-1119566; GO: ether biosynthetic process (GO:1901503)

Inferred computationally, by protein orthology, from the curated rice pathway; names of forms and residue numbers follow that pathway's proteins.

Parent pathway: Secondary metabolism

Steps:

Step 1. Lipoxygenase
Reaction: LINA + O2 → 13-HPOD
Compartment: cytosol
Where:
  LINA = linoleic acid
  13-HPOD = 13(S)-HPODE